Siroheme biosynthesis in Cesiribacter andamanensis AMV16

Class: Porphyrin-containing compound metabolism. Proteins placed by automatic annotation (unreviewed entries).

Sub-pathway: sirohydrochlorin from precorrin-2
Step 1 of 1: precorrin-2 dehydrogenase (EC 1.3.1.76). Genes: sirC (ADICEAN_01920, M7N6N7)
  precorrin-2 + NAD(+) = sirohydrochlorin + NADH + 2 H(+) [RHEA:15613]
